Tricarboxylic acid cycle in Flavobacterium supellecticarium

Class: Carbohydrate metabolism. Proteins placed by automatic annotation (unreviewed entries).

Sub-pathway: (S)-malate from fumarate
Step 1 of 1: fumarate hydratase (EC 4.2.1.2). Genes: fumC (E6C50_04240, A0A4S4A4K9)
  (S)-malate = fumarate + H2O [RHEA:12460]

Sub-pathway: oxaloacetate from (S)-malate (quinone route)
Step 1 of 1: malate dehydrogenase (quinone) (EC 1.1.5.4). Genes: mqo (E6C50_07875, A0A4V3W8K5)
  (S)-malate + a quinone = a quinol + oxaloacetate [RHEA:46012]

Sub-pathway: isocitrate from oxaloacetate
Step 1 of 2: citrate synthase (unknown stereospecificity) (EC 2.3.3.16); citrate (Si)-synthase (EC 2.3.3.1). Genes: E6C50_09890 (A0A4S3ZXA6)
  oxaloacetate + acetyl-CoA + H2O = citrate + CoA + H(+) [RHEA:16845]
Step 2 of 2: aconitate hydratase (EC 4.2.1.3). Genes: E6C50_06170 (A0A4S3ZZC8)
  citrate = D-threo-isocitrate [RHEA:10336]

Sub-pathway: succinate from succinyl-CoA (ligase route)
Step 1 of 1: succinate--CoA ligase (ADP-forming) (EC 6.2.1.5); succinate--CoA ligase (GDP-forming) (EC 6.2.1.4). Genes: sucC (E6C50_15550, A0A4S3ZQK6), sucD (E6C50_01305, A0A4S4A380)
  succinate + ATP + CoA = succinyl-CoA + ADP + phosphate [RHEA:17661]
  GTP + succinate + CoA = succinyl-CoA + GDP + phosphate [RHEA:22120]
